Pathway: Nucleocytoplasmic transport - Pseudomyrmex gracilis (graceful twig ant)
KEGG pathway pgc03013
Organism: Pseudomyrmex gracilis (graceful twig ant) (Eukaryotes > Animals > Insects > Hymenoptera)
Projected from a reference pathway through KEGG orthologs, so not all of it need apply to this organism.
Class: Genetic Information Processing > Translation

[Genes]
* EF1a-F2 (109857197): elongation factor 1-alpha [K03231]
* Ef-1a-f1 (109863717): elongation factor 1-alpha [K03231]
* Nmd3 (109853580): 60S ribosomal export protein NMD3 [K07562]
* Ran (109855901): GTP-binding nuclear protein Ran [K07936]
* Mgtor (109861719): nucleoprotein TPR [K09291]
* lwr (109856098): SUMO-conjugating enzyme UBC9-B [K10577]
* 109857927: small ubiquitin-related modifier-like [K12160]
* Sumo (109859944): small ubiquitin-related modifier 3-like [K12160]
* 109853583: E3 SUMO-protein ligase RanBP2-like isoform X1 [K12172; EC 2.3.2.-]
* Hel25E (109854415): ATP-dependent RNA helicase WM6 [K12812; EC 5.6.2.7]
* Acn (109852412): apoptotic chromatin condensation inducer in the nucleus [K12875]
* 109854471: RNA-binding protein 8A-like [K12876]
* tsu (109864168): RNA-binding protein 8A [K12876]
* mago (109854018): protein mago nashi homolog [K12877]
* Hpr1 (109856299): THO complex subunit 1 [K12878]
* tho2 (109859566): THO complex subunit 2 isoform X1 [K12879]
* tex (109851624): THO complex subunit 3 [K12880]
* Ref1 (109854262): THO complex subunit 4-A [K12881]
* Cbp80 (109858723): nuclear cap-binding protein subunit 1 [K12882]
* Cbp20 (109855244): nuclear cap-binding protein subunit 2 [K12883]
* 109854075: eukaryotic initiation factor 4A-III [K13025; EC 5.6.2.7]
* Pnn (109863753): pinin [K13114]
* 109859737: snurportin-1 [K13151]
* Srrm1 (109853034): serine\/arginine repetitive matrix protein 1 isoform X1 [K13171]
* 109853436: serine\/arginine repetitive matrix protein 2-like [K13171]
* thoc5 (109858250): THO complex subunit 5 homolog isoform X1 [K13174]
* thoc6 (109855209): THO complex subunit 6 homolog isoform X1 [K13175]
* thoc7 (109857325): THO complex subunit 7 homolog [K13176]
* Sec13 (109859523): protein transport protein SEC13 [K14004]
* Nxt1 (109862115): NTF2-related export protein-like [K14285]
* Ranbp21 (109854885): exportin-5 [K14289]
* emb (109853218): exportin-1 [K14290]
* Phax (109859156): phosphorylated adapter RNA export protein [K14291]
* Fs(2)Ket (109852653): importin subunit beta-1 [K14293]
* Pym (109852571): partner of Y14 and mago [K14294]
* Nup50 (109855565): nuclear pore complex protein Nup50 [K14295]
* 109862179: nuclear pore complex protein Nup153 [K14296]
* Nup98-96 (109859581): nuclear pore complex protein Nup98-Nup96 [K14297]
* Rae1 (109856914): mRNA export factor [K14298]
* Nup44A (109852833): nucleoporin SEH1 [K14299]
* Nup133 (109860804): nuclear pore complex protein Nup133 [K14300]
* Nup107 (109862428): nuclear pore complex protein Nup107 [K14301]
* Nup37 (109854890): nuclear pore complex protein Nup37 [K14302]
* Nup160 (109856167): nuclear pore complex protein Nup160 [K14303]
* Nup75 (109854126): nuclear pore complex protein Nup85 [K14304]
* 109854529: nuclear pore complex protein Nup43 [K14305]
* Nup62 (109860541): nuclear pore complex protein Nup62 [K14306]
* Nup58 (109854560): nucleoporin p58/p45 [K14307]
* Nup54 (109861670): nuclear pore complex protein Nup54 [K14308]
* 109862766: nuclear pore complex protein Nup93 [K14309]
* Nup205 (109856005): nuclear pore complex protein Nup205 [K14310]
* Nup188 (109856910): nuclear pore complex protein Nup188 [K14311]
* Nup154 (109853167): nuclear pore complex protein Nup155 [K14312]
* 109855971: nuclear pore complex protein Nup53 [K14313]
* Gp210 (109861545): nuclear pore complex protein Nup210 [K14314]
* Ndc1 (109857474): nucleoporin NDC1 [K14315]
* Nup214 (109859219): nuclear pore complex protein Nup214 [K14317]
* mbo (109859837): nuclear pore complex protein Nup88 [K14318]
* RanGAP (109854518): Ran GTPase-activating protein 1 [K14319]
* 109852352: aladin [K14320]
* btz (109861419): protein CASC3 [K14323]
* Bin1 (109859829): histone deacetylase complex subunit SAP18 [K14324]
* 109856116: RNA-binding protein with serine-rich domain 1 [K14325]
* Upf1 (109856725): regulator of nonsense transcripts 1 [K14326; EC 5.6.2.5, 5.6.2.3]
* Upf2 (109863996): regulator of nonsense transcripts 2 [K14327]
* Upf3 (109860932): regulator of nonsense transcripts 3 [K14328]
* Kap-alpha1 (109854033): importin subunit alpha-6/7 [K15042]
* Pen (109860113): importin subunit alpha-1/8 [K15043]
* Tnpo-SR (109856741): transportin-3 [K15436]
* Cse1 (109854822): exportin-2 (importin alpha re-exporter) [K18423]
* Ranbp16 (109853837): exportin-7 [K18460]
* Dbp80 (109859377): DEAD-box helicase Dbp80-like [K18655; EC 5.6.2.7]
* 109859379: DEAD-box helicase Dbp80-like [K18655; EC 5.6.2.7]
* 109861494: LOW QUALITY PROTEIN: ATP-dependent RNA helicase DBP5-like [K18655; EC 5.6.2.7]
* Gle1 (109852361): nucleoporin GLE1 [K18723]
* Tnpo (109856985): transportin-1 [K18752]
* 109861337: importin-4 [K20221]
* Karybeta3 (109864007): importin-5 [K20222]
* msk (109855939): importin-7 [K20223]
* Ipo9 (109859248): importin-9 [K20224]
* Kr-h2 (109864149): transmembrane protein 33 [K20724]
* Kap-alpha3 (109853321): importin subunit alpha-4/3 [K23583]
* Elys (109851858): protein ELYS [K25129]
* Impbeta11 (109857046): importin-11 [K25201]
* 109854781: exportin-4 [K25203]
* ebo (109862312): exportin-6 [K25204]
